S-adenosyl-L-methionine biosynthesis in Theobroma cacao

Class: Amino-acid biosynthesis. Proteins placed by automatic annotation (unreviewed entries).

Sub-pathway: S-adenosyl-L-methionine from L-methionine
Step 1 of 1: methionine adenosyltransferase (EC 2.5.1.6). Genes: TCM_004913 (A0A061DSN1), TCM_021477 (A0A061EPV7), TCM_022268 (A0A061ESX4), TCM_026823 (A0A061F4C7)
  L-methionine + ATP + H2O = S-adenosyl-L-methionine + phosphate + diphosphate [RHEA:21080]
